One subsystem of EMBL GEMs Agrococcus carbonis DSM 22965, a genome-scale metabolic model of Agrococcus carbonis DSM 22965: 20 reactions and 17 genes.
The model file names no subsystems; reactions are grouped by the subsystem or pathway that their identifiers have in BiGG, VMH, KEGG or MetaCyc, so a group may be only a fragment of its pathway.

- D-Erythrose 4-phosphate + H2O + Phosphoenolpyruvate => 2-Dehydro-3-deoxy-D-arabino-heptonate 7-phosphate + Phosphate in the cytosol. 3-deoxy-D-arabino-heptulosonate 7-phosphate synthetase (EC 2.5.1.54), encoded by WP_092667306.1.
- 2-Dehydro-3-deoxy-D-arabino-heptonate 7-phosphate => 3-Dehydroquinate + Phosphate in the cytosol. 3-dehydroquinate synthase (EC 4.2.3.4), encoded by WP_092665123.1.
- 3-Dehydroquinate => 3-Dehydroshikimate + H2O in the cytosol. 3-dehydroquinate dehydratase, irreversible (EC 4.2.1.10), encoded by WP_092665117.1.
- 3-Dehydroshikimate + H+ + Nicotinamide adenine dinucleotide phosphate - reduced <=> Nicotinamide adenine dinucleotide phosphate + Shikimate in the cytosol. Shikimate dehydrogenase (EC 1.1.1.282), encoded by WP_092665128.1.
- ATP + Shikimate => ADP + H+ + Shikimate 5-phosphate in the cytosol. Shikimate kinase (EC 2.7.1.71), encoded by WP_092667450.1.
- Phosphoenolpyruvate + Shikimate 5-phosphate <=> 5-O-(1-Carboxyvinyl)-3-phosphoshikimate + Phosphate in the cytosol. 3-phosphoshikimate 1-carboxyvinyltransferase (EC 2.5.1.19), encoded by WP_092665617.1.
- 5-O-(1-Carboxyvinyl)-3-phosphoshikimate => Chorismate + Phosphate in the cytosol. Chorismate synthase (EC 4.2.3.5), encoded by WP_092665125.1.
- Chorismate + L-Glutamine => Anthranilate + L-Glutamate + H+ + Pyruvate in the cytosol. Anthranilate synthase (EC 4.1.3.27), encoded by WP_092665043.1.
- Anthranilate + 5-Phospho-alpha-D-ribose 1-diphosphate => Diphosphate + N-(5-Phospho-D-ribosyl)anthranilate in the cytosol. Anthranilate phosphoribosyltransferase (EC 2.4.2.18), encoded by WP_092664659.1.
- N-(5-Phospho-D-ribosyl)anthranilate => 1-(2-Carboxyphenylamino)-1-deoxy-D-ribulose 5-phosphate in the cytosol. Phosphoribosylanthranilate isomerase (irreversible) (EC 5.3.1.24), encoded by WP_092667238.1.
- 1-(2-Carboxyphenylamino)-1-deoxy-D-ribulose 5-phosphate + H+ => C'-(3-Indolyl)-glycerol 3-phosphate + CO2 + H2O in the cytosol. Indole-3-glycerol-phosphate synthase (EC 4.1.1.48), encoded by WP_092665037.1.
- C'-(3-Indolyl)-glycerol 3-phosphate + L-Serine => Glyceraldehyde 3-phosphate + H2O + L-Tryptophan in the cytosol. Tryptophan synthase (indoleglycerol phosphate) (EC 4.2.1.20), encoded by WP_092665032.1 and WP_092665035.1.
- C'-(3-Indolyl)-glycerol 3-phosphate => Glyceraldehyde 3-phosphate + Indole in the cytosol. Tryptophan synthase (indoleglycerol phosphate) (EC 4.2.1.20), encoded by WP_092665032.1 and WP_092665035.1.
- Indole + L-Serine => H2O + L-Tryptophan in the cytosol. Tryptophan synthase (indole) (EC 4.2.1.20), encoded by WP_092665032.1 and WP_092665035.1.
- 2-Oxoglutarate + L-Phenylalanine <=> L-Glutamate + Phenylpyruvate in the cytosol. Phenylalanine transaminase (EC 2.6.1.9), encoded by WP_092666228.1.
- 2-Oxoglutarate + L-Tyrosine <=> 3-(4-Hydroxyphenyl)pyruvate + L-Glutamate in the cytosol. Tyrosine transaminase (EC 2.6.1.1, 2.6.1.5, 2.6.1.57), encoded by WP_092666228.1.
- Chorismate => Prephenate in the cytosol. Chorismate mutase (EC 5.4.99.5), encoded by WP_092666139.1.
- Nicotinamide adenine dinucleotide + Prephenate => 3-(4-Hydroxyphenyl)pyruvate + CO2 + Nicotinamide adenine dinucleotide - reduced in the cytosol. Prephenate dehydrogenase (EC 1.3.1.12), encoded by WP_092666139.1 or WP_092667668.1.
- H+ + Prephenate => CO2 + H2O + Phenylpyruvate in the cytosol. Prephenate dehydratase (EC 4.2.1.91), encoded by WP_092666097.1.
- Coenzyme A + Indolepyruvate + Ferredoxin (oxidized form 4:2) <=> CO2 + H+ + Ferredoxin (reduced form 4:2) + S-2-(indol-3-yl)acetyl-CoA in the cytosol. Indolepyruvate ferredoxin oxidoreductase, no gene assigned.

Genes: WP_092664659.1, WP_092665043.1, WP_092666139.1, WP_092665125.1, WP_092667306.1, WP_092665123.1, WP_092665117.1, WP_092665037.1, WP_092666228.1, WP_092667668.1, WP_092666097.1, WP_092667238.1, WP_092665617.1, WP_092665128.1, WP_092667450.1, WP_092665032.1, WP_092665035.1

Subsystem: Tyrosine, Tryptophan, and Phenylalanine Metabolism